D-gluconate degradation in Ascosphaera apis ARSEF 7405

Class: Carbohydrate acid metabolism. Proteins placed by automatic annotation (unreviewed entries).

Member: gluconokinase (EC 2.7.1.12). Genes: AAP_02907 (A0A167Z6X0)
  D-gluconate + ATP = 6-phospho-D-gluconate + ADP + H(+) [RHEA:19433]
